Ubiquinone biosynthesis in Oligella urethralis FDAARGOS 329

Genome GCF_002984485.1 (Betaproteobacteria); 7 of 9 orthologous groups present.

- UbiC, Chorismate lyase (COG3161; EC 4.1.3.40): CEQ07_RS07275 (WP_225792185.1, 192 aa)
  chorismate = 4-hydroxybenzoate + pyruvate
- UbiA, 4-hydroxybenzoate polyprenyltransferase (COG0382; EC 2.5.1.39): CEQ07_RS00390 (WP_105884905.1, 307 aa)
  an all-trans-polyprenyl diphosphate + 4-hydroxybenzoate = a 4-hydroxy-3-(all-trans-polyprenyl)benzoate + diphosphate
- UbiD, 3-polyprenyl-4-hydroxybenzoate decarboxylase catalytic subunit (COG0043; EC 4.1.1.98): CEQ07_RS02635 (WP_048767632.1, 517 aa)
  a 4-hydroxy-3-(all-trans-polyprenyl)benzoate + H(+) = a 2-(all-trans-polyprenyl)phenol + CO2
- UbiX, 3-polyprenyl-4-hydroxybenzoate decarboxylase partner subunit (COG0163; EC 2.5.1.129): CEQ07_RS09875 (WP_018025892.1, 189 aa)
  dimethylallyl phosphate + FMNH2 = prenylated FMNH2 + phosphate
- UbiH, 2-polyprenyl-6-methoxyphenol hydroxylase (COG0654; EC 1.14.13.240): CEQ07_RS00570 (WP_105884923.1, 398 aa), CEQ07_RS10035 (WP_018025923.1, 391 aa)
  a 2-(all-trans-polyprenyl)phenol + NADPH + O2 + H(+) = a 3-(all-trans-polyprenyl)benzene-1,2-diol + NADP(+) + H2O
- AarF, Probable protein kinase of UbiI (COG0661): CEQ07_RS09790 (WP_048768005.1, 515 aa)
- UbiG, 2-polyprenyl-6-hydroxyphenol methylase (COG2227; EC 2.1.1.222): CEQ07_RS01420 (WP_102705707.1, 203 aa), CEQ07_RS07215 (WP_102705782.1, 237 aa)
  a 3-(all-trans-polyprenyl)benzene-1,2-diol + S-adenosyl-L-methionine = a 2-methoxy-6-(all-trans-polyprenyl)phenol + S-adenosyl-L-homocysteine + H(+)
Not found in this genome: COQ7 (COG2941), COQ4 (COG5031)
